Glutathione biosynthesis in Wenzhouxiangella sediminis

Class: Sulfur metabolism. Proteins placed by automatic annotation (unreviewed entries).

Sub-pathway: glutathione from L-cysteine and L-glutamate
Step 2 of 2: glutathione synthase (EC 6.3.2.3). Genes: gshB (DZC52_01400, A0A3E1KCE8)
  gamma-L-glutamyl-L-cysteine + glycine + ATP = glutathione + ADP + phosphate + H(+) [RHEA:13557]
